# alpha-Linolenic acid metabolism - Sulfurovum lithotrophicum
KEGG pathway slh00592
Organism: Sulfurovum lithotrophicum (Prokaryotes > Bacteria > Campylobacterota > Sulfurovum)
Genes are placed on KEGG's reference pathway by orthology. The organism may not use every step.
Class: Metabolism > Lipid metabolism

Reactions:
* 3-Oxo-OPC8-CoA => OPC6-CoA. OPC6-CoA + Acetyl-CoA <=> CoA + 3-Oxo-OPC8-CoA (R07891, EC 2.3.1.16). Catalysed by acetyl-CoA acyltransferase: YH65_06220.
* 3-Oxo-OPC6-CoA => OPC4-CoA. OPC4-CoA + Acetyl-CoA <=> CoA + 3-Oxo-OPC6-CoA (R07895, EC 2.3.1.16). Catalysed by acetyl-CoA acyltransferase: YH65_06220.
* 3-Oxo-OPC4-CoA => (+)-7-Isojasmonic acid CoA. (+)-7-Isojasmonic acid CoA + Acetyl-CoA <=> CoA + 3-Oxo-OPC4-CoA (R07899, EC 2.3.1.16). Catalysed by acetyl-CoA acyltransferase: YH65_06220.
